2-deoxy-D-ribose 1-phosphate degradation in Natrarchaeobius halalkaliphilus

Class: Carbohydrate degradation. Proteins placed by automatic annotation (unreviewed entries).

Sub-pathway: D-glyceraldehyde 3-phosphate and acetaldehyde from 2-deoxy-alpha-D-ribose 1-phosphate
Step 2 of 2: deoxyribose-phosphate aldolase (EC 4.1.2.4). Genes: deoC (EA462_05315, A0A3N6N0G7)
  2-deoxy-D-ribose 5-phosphate = D-glyceraldehyde 3-phosphate + acetaldehyde [RHEA:12821]
